Pathway: Cyanoamino acid metabolism - Rhodovastum atsumiense
KEGG pathway rap00460
Organism: Rhodovastum atsumiense (Prokaryotes > Bacteria > Alphaproteobacteria > Rhodovastum)
Genes are placed on KEGG's reference pathway by orthology. The organism may not use every step.
Class: Metabolism > Metabolism of other amino acids

Reactions
Formamide => Ammonia. Formamide + H2O <=> Formate + Ammonia (R00524, EC 3.5.1.49). Catalysed by formamidase: fmdA (RHOA_2699).
alpha-Aminopropiononitrile => Alanine. alpha-Aminopropiononitrile + 2 H2O <=> Alanine + Ammonia (R03542, EC 3.5.5.1). Catalysed by nitrilase: RHOA_3500.
gamma-Amino-gamma-cyanobutanoate => Glutamate. gamma-Amino-gamma-cyanobutanoate + 2 H2O <=> Glutamate + Ammonia (R01887, EC 3.5.5.1). Catalysed by nitrilase: RHOA_3500.
L-Asparagine => L-Aspartate. L-Asparagine + H2O <=> L-Aspartate + Ammonia (R00485, EC 3.5.1.1). Catalysed by L-asparaginase / beta-aspartyl-peptidase: iaaA (RHOA_3125).
3-Cyano-L-alanine => gamma-Glutamyl-beta-cyanoalanine. 3-Cyano-L-alanine + L-Glutamate <=> gamma-Glutamyl-beta-cyanoalanine + H2O (R03970, EC 2.3.2.2). Catalysed by gamma-glutamyltranspeptidase / glutathione hydrolase: RHOA_1617, RHOA_5053, RHOA_5054, RHOA_5302, RHOA_5378, RHOA_5526, RHOA_5773.
3-Aminopropiononitrile => gamma-Glutamyl-beta-aminopropiononitrile. 3-Aminopropiononitrile + L-Glutamate <=> gamma-Glutamyl-beta-aminopropiononitrile + H2O (R03971, EC 2.3.2.2). Catalysed by gamma-glutamyltranspeptidase / glutathione hydrolase: RHOA_1617, RHOA_5053, RHOA_5054, RHOA_5302, RHOA_5378, RHOA_5526, RHOA_5773.
Glycine <=> L-Serine. 5,10-Methylenetetrahydrofolate + Glycine + H2O <=> Tetrahydrofolate + L-Serine (R00945, EC 2.1.2.1). Catalysed by glycine hydroxymethyltransferase: glyA (RHOA_0376), glyA (RHOA_0731).

Compounds on the reference map, across all species
Ammonia; Glycine; L-Aspartate; L-Serine; L-Phenylalanine; L-Tyrosine; L-Cysteine; L-Asparagine; L-Valine; Glutamate; L-Isoleucine; Formamide; Mandelonitrile; Prunasin; Hydrogen cyanide; Alanine; Linamarin; 3-Cyano-L-alanine; Acetone cyanohydrin; N-Hydroxy-L-tyrosine; (E)-2-Methylpropanal oxime; (S)-4-Hydroxymandelonitrile; (E)-4-Hydroxyphenylacetaldoxime; Dhurrin; 3-Aminopropiononitrile; gamma-Glutamyl-beta-cyanoalanine; alpha-Aminopropiononitrile; gamma-Amino-gamma-cyanobutanoate; gamma-Glutamyl-beta-aminopropiononitrile; Amygdalin; Lotaustralin; N,N-Dihydroxy-L-tyrosine; Phenylacetonitrile; (Z)-Phenylacetaldehyde oxime; (2R)-2-Hydroxy-2-methylbutanenitrile; (E)-2-Methylbutanal oxime; N-Hydroxy-L-phenylalanine; (E)-Phenylacetaldoxime; N,N-Dihydroxy-L-phenylalanine; N-Hydroxy-L-isoleucine; N,N-Dihydroxy-L-isoleucine; (Z)-2-Methylbutanal oxime; N-Hydroxy-L-valine; N,N-Dihydroxy-L-valine; (Z)-2-Methylpropanal oxime

Related pathways
Alanine, aspartate and glutamate metabolism; Glycine, serine and threonine metabolism; Cysteine and methionine metabolism; Valine, leucine and isoleucine biosynthesis; Tyrosine metabolism; Phenylalanine metabolism; beta-Alanine metabolism; Selenocompound metabolism; D-Amino acid metabolism; Glutathione metabolism; Nitrogen metabolism
